One subsystem of 2763660.3 (emmamglass/ProbioticsAndWomensHealth), a genome-scale metabolic model of Feifania hominis: 12 reactions and 7 genes.
The model file names no subsystems; reactions are grouped by the subsystem or pathway that their identifiers have in BiGG, VMH, KEGG or MetaCyc, so a group may be only a fragment of its pathway.
Gene identifiers with a prefix, such as bur:Bcep18194_B2855, appear to be sequence matches in KEGG and can belong to other species.

reaction | equation | compartment | EC | gene rule | PMID
PYRIDOXINE-4-DEHYDROGENASE-RXN | Pyridoxol + NADP <=> Pyridoxal + NADPH + H+ | cytosol | 1.1.1.65 | bur:Bcep18194_B2855 | -
Rxnbwi-11.D | ATP + Pyridoxal <=> Pyridoxal phosphate + ADP + H+ | cytosol | 2.7.1.35 | puf:UFO1_3746 | -
NAD-dependent threonine 4-phosphate dehydrogenase | 4-(Phosphonooxy)-threonine + NAD <=> 2-Amino-3-oxo-4-phosphonooxybutyrate + NADH + H+ | cytosol | 1.1.1.262 | rhj:HZY79_12550 or del:DelCs14_4721 | -
rxn05116 | H+ + 2-Amino-3-oxo-4-phosphonooxybutyrate => 3-Amino-2-oxopropyl phosphate + CO2 | cytosol | - | rhj:HZY79_12550 or del:DelCs14_4721 | -
2.7.1.35 (Plastidal) | ATP + Pyridoxol <=> Pyridoxine phosphate + ADP + H+ | cytosol | 2.7.1.-, 2.7.1.35 | puf:UFO1_3746 | -
1.4.3.5 (Plastidal) | O2 + Pyridoxine phosphate => Pyridoxal phosphate + H2O2 | cytosol | 1.4.3.5 | elim:B2M23_17340 | -
2.7.1.35 (Plastidal) | PM + ATP <=> Pyridoxamine phosphate + ADP + H+ | cytosol | 2.7.1.35 | puf:UFO1_3746 | -
1.4.3.5 (Plastidal) | H2O + O2 + Pyridoxamine phosphate => NH3 + Pyridoxal phosphate + H2O2 | cytosol | 1.4.3.5 | elim:B2M23_17340 | -
O-Phospho-4-hydroxy-L-threonine phospho-lyase (adding water) | H2O + 4-(Phosphonooxy)-threonine => 4-Hydroxy-L-threonine + Phosphate | cytosol | 4.2.3.1 | rus:RBI_I01112 | -
Pyridoxine:oxygen oxidoreductase (deaminating) | O2 + Pyridoxol => H2O2 + Pyridoxal | cytosol | 1.1.3.12, 1.4.3.5 | elim:B2M23_17340 | -
Pyridoxamine:oxygen oxidoreductase (deaminating) | PM + H2O + O2 => NH3 + H2O2 + Pyridoxal | cytosol | 1.4.3.5 | elim:B2M23_17340 | -
O-Phospho-4-hydroxy-L-threonine:2-oxoglutarate aminotransferase | 4-(Phosphonooxy)-threonine + 2-Oxoglutarate <=> 2-Oxo-3-hydroxy-4-phosphobutanoate + L-Glutamate | cytosol | 2.6.1.52 | ccel:CCDG5_1375 | -

Genes: bur:Bcep18194_B2855, rhj:HZY79_12550, del:DelCs14_4721, puf:UFO1_3746, rus:RBI_I01112, elim:B2M23_17340, ccel:CCDG5_1375

Subsystem: Vitamin B6 metabolism